Organism: Zea mays CML247
Source: MaizeGDB_E2P2_CML247 E2P2 pathway table (computationally predicted pathway/genome database)

Steps:
1. an [HPr protein]-Nπ-phospho-L-histidine [in] + D-mannopyranose [out] => D-mannopyranose 6-phosphate [in] + an [HPr]-L-histidine [in] (EC 2.7.1.191; location: inner membrane (sensu Gram-negative Bacteria))
   no enzyme is linked to this step in the database
2. D-mannopyranose 6-phosphate <=> β-D-fructofuranose 6-phosphate (EC 5.3.1.8)
   enzyme: mannose-6-phosphate isomerase, encoded by Zm00023ab091200, Zm00023ab128990, Zm00023ab171700, Zm00023ab345130

Genes (4): Zm00023ab091200, Zm00023ab128990, Zm00023ab171700, Zm00023ab345130

This is the pathway D-mannose degradation

Identifier: MANNCAT-PWY
Pathway class: D-Mannose-Degradation
Linked pathways: β-D-fructofuranose 6-phosphate -> glycolysis II (from fructose 6-phosphate)
Evidence in the reference record: experimental

Summary (from the reference record of this pathway):
Note: The existence of this pathway has been computationally predicted in more than one plant species. The set of predicted target species can be identified by clicking on the computer icon in the upper right corner of the pathway page and reading the CURATOR11 references. Preliminary reviews by PMN curators, based on various criteria, indicate that the pathway might be relevant in the predicted target species. Nevertheless, experimental evidence to support the existence of this pathway in these species was not found through a literature scan. General Information: There is no convincing evidence for the occurence of free mannose in plants other than during the breakdown of reserve mannans of seeds and the storage mannans of certain vegetative organs. Release of free mannose from storage polymers requires the cooperative activity of α-glycosidases, β-mannanases and β-mannosidases (for review, see ). Nevertheless, D-mannose is a common constituent of carbohydrates and glycoproteins in the cell wall. Following a study of two hexokinases (HKs) in spinach (hexokinases I and II), which were shown to have very low apparent Km values for mannose and high mannokinase activity, it was postulated that those enzymes might contribute to an apparent lack of free mannose in green leaves. In general, mannose is transported into the cell and phosphorylated by HK with an efficiency comparable to glucose. However, the metabolism of α-D-mannose 6-phosphate by either hexose phosphate isomerase (as depicted in this pathway; EC 5.3.1.8) or hexose-6-phosphate dehydrogenase is inefficient (for review, see [PMID 7827498]).
